Pathway: Bacterial chemotaxis - Aristaeella lactis
KEGG pathway alac02030
Organism: Aristaeella lactis (Prokaryotes > Bacteria > Clostridia > Aristaeella)
Projected from a reference pathway through KEGG orthologs, so not all of it need apply to this organism.
Only part of this genome's gene assignments is listed here.
Class: Cellular Processes > Cell motility

Interactions and regulation (reference wiring, genes placed by orthology)
Key: -> activation, -| inhibition, => induced expression, =| repressed expression, --- binding, -+- dissociation, ..> indirect effect, -/- lost interaction, ... state change.
D-Ribose -> JYE50_00170 [rbsB]/JYE50_07155 [rbsB]
D-Galactose -> JYE50_07135 [mglB]

Genes
JYE50_00170: sugar ABC transporter substrate-binding protein [K10439]
JYE50_07155: sugar ABC transporter substrate-binding protein [K10439]
JYE50_07135: galactose ABC transporter substrate-binding protein [K10540]
